Pathway: Galactose metabolism - Nestor notabilis (Kea)
KEGG pathway nnt00052
Organism: Nestor notabilis (Kea) (Eukaryotes > Animals > Birds > Psittaciformes)
Genes are placed on KEGG's reference pathway by orthology. The organism may not use every step.
Class: Metabolism > Carbohydrate metabolism

## Galactose degradation, Leloir pathway, galactose => alpha-D-glucose-1P (module M00632, complete in this genome)
(1) D-Galactose <=> alpha-D-Galactose (R10619, EC 5.1.3.3). Catalysed by aldose 1-epimerase: GALM (104413021).
(2) alpha-D-Galactose => alpha-D-Galactose 1-phosphate. ATP + alpha-D-Galactose <=> ADP + alpha-D-Galactose 1-phosphate (R01092, EC 2.7.1.6). Catalysed by galactokinase: GALK1 (104399443).
(3) alpha-D-Galactose 1-phosphate + UDP-glucose <=> UDP-alpha-D-galactose + D-Glucose 1-phosphate. UDP-glucose + alpha-D-Galactose 1-phosphate <=> D-Glucose 1-phosphate + UDP-alpha-D-galactose (R00955, EC 2.7.7.12). Catalysed by UDPglucose--hexose-1-phosphate uridylyltransferase: GALT (104412241).
(4) UDP-alpha-D-galactose <=> UDP-glucose. UDP-glucose <=> UDP-alpha-D-galactose (R00291, EC 5.1.3.2). Catalysed by UDP-glucose 4-epimerase: GALE (104408246).

## Further reactions
- D-Galactose <=> Galactitol. D-Galactose + NADH + H+ <=> Galactitol + NAD+ (R01093, EC 1.1.1.21). Catalysed by aldehyde reductase: 104408372, 104410197, 104413687.
- D-Tagatose 6-phosphate <=> D-Tagatose 1,6-bisphosphate. D-Tagatose 6-phosphate + ATP <=> D-Tagatose 1,6-bisphosphate + ADP (R03236, EC 2.7.1.11). Catalysed by 6-phosphofructokinase 1: 104402514.
- D-Tagatose 6-phosphate <=> D-Tagatose 1,6-bisphosphate. CTP + D-Tagatose 6-phosphate <=> CDP + D-Tagatose 1,6-bisphosphate (R03237, EC 2.7.1.11). Catalysed by 6-phosphofructokinase 1: 104402514.
- D-Tagatose 6-phosphate <=> D-Tagatose 1,6-bisphosphate. UTP + D-Tagatose 6-phosphate <=> UDP + D-Tagatose 1,6-bisphosphate (R03238, EC 2.7.1.11). Catalysed by 6-phosphofructokinase 1: 104402514.
- D-Tagatose 6-phosphate <=> D-Tagatose 1,6-bisphosphate. ITP + D-Tagatose 6-phosphate <=> IDP + D-Tagatose 1,6-bisphosphate (R03239, EC 2.7.1.11). Catalysed by 6-phosphofructokinase 1: 104402514.
- D-Galactose <=> Galactitol. D-Galactose + NADPH + H+ <=> Galactitol + NADP+ (R01095, EC 1.1.1.21). Catalysed by aldehyde reductase: 104408372, 104410197, 104413687.
- UDP-alpha-D-galactose => Lactose. UDP-alpha-D-galactose + D-Glucose <=> UDP + Lactose (R00503, EC 2.4.1.22). Catalysed by beta-1,4-galactosyltransferase 1: B4GALT1 (104406822); beta-1,4-galactosyltransferase 2: B4GALT2 (104403726).
- Lactose => alpha-D-Glucose + D-Galactose. Lactose + H2O <=> alpha-D-Glucose + D-Galactose (R01678, EC 3.2.1.108, 3.2.1.23). Catalysed by lactase-phlorizin hydrolase: LCT (104411659); beta-galactosidase: GLB1 (104408151).
- alpha-D-Glucose <=> alpha-D-Glucose 6-phosphate. ATP + alpha-D-Glucose <=> ADP + alpha-D-Glucose 6-phosphate (R01786, EC 2.7.1.1). Catalysed by hexokinase: 104402561, HKDC1 (104407740), HK1 (104409893), 104410516.
- alpha-D-Glucose 6-phosphate <=> alpha-D-Glucose. alpha-D-Glucose 6-phosphate + H2O <=> alpha-D-Glucose + Orthophosphate (R01788, EC 3.1.3.9). Catalysed by glucose-6-phosphatase: G6PC2 (104407877), 104412570.
- alpha-D-Galactosyl-(1->3)-1D-myo-inositol <=> D-Galactose + myo-Inositol. alpha-D-Galactosyl-(1->3)-1D-myo-inositol + H2O <=> myo-Inositol + D-Galactose (R01194, EC 3.2.1.22). Catalysed by alpha-galactosidase: GLA (104410959).
- Raffinose => Sucrose. Raffinose + H2O <=> D-Galactose + Sucrose (R01103, EC 3.2.1.22). Catalysed by alpha-galactosidase: GLA.
- Sucrose => D-Glucose + D-Fructose. Sucrose + H2O <=> D-Fructose + D-Glucose (R00801, EC 3.2.1.20). Catalysed by lysosomal alpha-glucosidase: 104408212; neutral alpha-glucosidase C: GANC (104410104).
- Melibiose => D-Galactose + D-Glucose. Melibiose + H2O <=> D-Galactose + D-Glucose (R01101, EC 3.2.1.22). Catalysed by alpha-galactosidase: GLA.
- Stachyose => D-Galactose + Raffinose. Stachyose + H2O <=> Raffinose + D-Galactose (R03634, EC 3.2.1.22). Catalysed by alpha-galactosidase: GLA.
- D-Gal alpha 1->6D-Gal alpha 1->6D-Glucose => Melibiose + D-Galactose. D-Gal alpha 1->6D-Gal alpha 1->6D-Glucose + H2O <=> D-Galactose + Melibiose (R05549, EC 3.2.1.22). Catalysed by alpha-galactosidase: GLA.
- D-Glucose 1-phosphate <=> UDP-glucose. UTP + D-Glucose 1-phosphate <=> Diphosphate + UDP-glucose (R00289, EC 2.7.7.9). Catalysed by UTP--glucose-1-phosphate uridylyltransferase: UGP2 (104412490).
- D-Glucose 1-phosphate <=> alpha-D-Glucose 6-phosphate (R00959, EC 5.4.2.2). Catalysed by phosphoglucomutase: PGM1 (104404376); phosphoglucomutase / phosphopentomutase: PGM2 (104413743).
- 3-beta-D-Galactosyl-sn-glycerol <=> Glycerol + D-Galactose. 3-beta-D-Galactosyl-sn-glycerol + H2O <=> D-Galactose + Glycerol (R01104, EC 3.2.1.22). Catalysed by alpha-galactosidase: GLA.
- Epimelibiose <=> D-Mannose + D-Galactose. Epimelibiose + H2O <=> D-Mannose + D-Galactose (R01329, EC 3.2.1.22). Catalysed by alpha-galactosidase: GLA.
- Melibiitol <=> D-Sorbitol + D-Galactose. Melibiitol + H2O <=> D-Sorbitol + D-Galactose (R02926, EC 3.2.1.22). Catalysed by alpha-galactosidase: GLA.

## Modules complete in this genome
- Galactose degradation, Leloir pathway, galactose => alpha-D-glucose-1P (M00632)
- UDP-Gal biosynthesis, Gal => UDP-Gal (M00554)
